Menaquinone biosynthesis in Fimbriimonas ginsengisoli Gsoil 348

Class: Quinol/quinone metabolism. Proteins placed by automatic annotation (unreviewed entries).

Sub-pathway: menaquinol from 1,4-dihydroxy-2-naphthoate
Step 2 of 2: demethylmenaquinone methyltransferase (EC 2.1.1.163). Genes: menG (OP10G_1873, A0A068NP71)
  a 2-demethylmenaquinol + S-adenosyl-L-methionine = a menaquinol + S-adenosyl-L-homocysteine + H(+) [RHEA:42640]

Not placed at a step:
Member: cyclic dehypoxanthinyl futalosine synthase (EC 1.21.98.1). Genes: mqnC (OP10G_3538, A0A068NTY7)
  dehypoxanthine futalosine + S-adenosyl-L-methionine = cyclic dehypoxanthinylfutalosinate + 5'-deoxyadenosine + L-methionine + H(+) [RHEA:33083]
Member: 5,8-dihydroxy-2-naphthoate synthase (EC 4.1.99.29). Genes: mqnD (OP10G_4167, A0A068NXQ2)
  cyclic dehypoxanthinylfutalosinate = 1,4-dihydroxy-6-naphthoate + dihydroxyacetone [RHEA:33087]
Member: chorismate dehydratase (EC 4.2.1.151). Genes: mqnA (OP10G_0826, A0A068NRG7)
  chorismate = 3-[(1-carboxyvinyl)-oxy]benzoate + H2O [RHEA:40051]
